GA12 biosynthesis

Organism: Arabidopsis lyrata
Source: AlyrataCyc enzyme list, placed on PMN pathways by enzyme name (computationally predicted pathway/genome database)

Identifier: PWY-5034
Synonyms: gibberellin A12 biosynthesis
Pathway class: Gibberellin and Gibberellin Precursor Biosynthesis
Part of: superpathway of gibberellin GA12 biosynthesis
Linked pathways: gibberellin A12 -> gibberellin biosynthesis I (non C-3, non C-13 hydroxylation) -> gibberellin biosynthesis II (early C-3 hydroxylation) -> gibberellin biosynthesis III (early C-13 hydroxylation); ent-kaurene -> ent-kaurene biosynthesis I
Evidence in the reference record: experimental
References: PMID 12805613

Summary (from the reference record of this pathway):
General information: The conversion of ent-kaurene into GA12 is the second step in the gibberellin biosynthesis pathway. In higher plants, this process occurs in the endoplasmic reticulum. This conversion requires six oxidation steps performed by two multifunctional enzymes: ent-kaurene oxidase, a membrane-associated cytochrome P450 monooxygenase and ent-kaurenoic acid oxidase another P450. The former catalyzes the sequential oxidation of the C-19 methyl group of ent-kaurene via the alcohol and the aldehyde to the carboxylic acid ent-kaurenoic acid; the latter catalyzes the triple oxidation of ent-kaurenoic acid first on C-7, then on C-6 (this step involves the contraction of ring B from six C atoms to five, thereby transforming the ent-kaurane carbon skeleton to the ent-gibberellane structure) and C-7 again to form GA12. GA12 is a branch point gibberellin in higher plants, further undergoing various oxidations and cyclizations to form the whole spectrum of gibberellins.

Steps:
1. H+ + ent-kaurene + dioxygen + NADPH => H2O + NADP+ + ent-kaurenol (EC 1.14.13.78; 1.14.13.78-RXN)
   enzyme: ent-kaur-16-ene oxidase, encoded by AL6G37830, AL6G37840, AL6G37850
2. ent-kaurenol + NADPH + H+ + dioxygen => ent-kaurenal + NADP+ + 2 H2O (EC 1.14.13.78; RXN-5242)
   enzyme: ent-kaurenol 19-dehydrogenase, encoded by AL6G37830, AL6G37840, AL6G37850
3. ent-kaurenal + NADPH + dioxygen => ent-kaur-16-en-19-oate + NADP+ + H2O (EC 1.14.13.78; RXN-7580)
   enzyme: ent-kaurenal 19-hydroxylase, encoded by AL6G37830, AL6G37840, AL6G37850
4. H+ + ent-kaur-16-en-19-oate + dioxygen + NADPH => ent-7α-hydroxykaur-16-en-19-oate + H2O + NADP+ (EC 1.14.13.79; 1.14.13.79-RXN)
   enzyme: ent-kaurenoate monooxygenase, encoded by AL1G14920, AL4G27830
5. ent-7α-hydroxykaur-16-en-19-oate + NADPH + H+ + dioxygen => gibberellin A12-aldehyde + NADP+ + 2 H2O (EC 1.14.13.79; RXN1F-160)
   no enzyme is linked to this step in the database
6. gibberellin A12-aldehyde + NADPH + dioxygen => gibberellin A12 + NADP+ + H2O (EC 1.14.13.79; RXN1F-161)
   enzyme: GA12-aldehyde monooxygenase, encoded by AL1G14920, AL4G27830

Genes (5): AL6G37830, AL6G37840, AL6G37850, AL1G14920, AL4G27830
